Tyrosine metabolism in Albimonas pacifica CGMCC 1 11030
Subsystem of EMBL GEMs Albimonas pacifica CGMCC 1 11030, a genome-scale metabolic model of Albimonas pacifica CGMCC 1 11030. It holds 4 reactions and 2 genes.
The model file names no subsystems; reactions are grouped by the subsystem or pathway that their identifiers have in BiGG, VMH, KEGG or MetaCyc, so a group may be only a fragment of its pathway.

1. 4 carboxy 2 hydroxymuconate 6 semialdehyde dehydrogenase, EC 1.2.1.60
   H2O + NAD+ + 2-Hydroxy-5-carboxymethylmuconate-Semialdehyde => 2 H+ + NADH + 5-Carboxymethyl-2-hydroxymuconate  (cytosol)

2. 5 carboxymethyl 2 hydroxymuconate delta isomerase, EC 5.3.3.10
   5-Carboxymethyl-2-hydroxymuconate => 5-Carboxy-2-oxohept-3-enedioate  (cytosol)

3. 2-hydroxyhepta-2,4-diene-1,7-dioate isomerase
   2-Hydroxyhepta-2-4-dienedioate <=> 2-Oxohept-3-ene-1,7-dioate  (cytosol)
   Genes: WP_092864428.1

4. 2-oxo-hept-3-ene-1,7-dioate hydratase, EC 4.2.1.-
   H2O + 2-Oxohept-3-ene-1,7-dioate => 2,4-Dihydroxyhept-2-enedioate  (cytosol)
   Genes: WP_092859896.1